L-threonine biosynthesis

Organism: Elaeis guineensis
Source: OilpalmCyc enzyme list, placed on PMN pathways by enzyme name (computationally predicted pathway/genome database)

Reaction steps:
1. L-homoserine + ATP => H+ + O-phospho-L-homoserine + ADP (EC 2.7.1.39; HOMOSERKIN-RXN)
   enzyme: homoserine kinase, encoded by p5.00_sc00014_p0239, p5.00_sc00017_p0029, p5.00_sc00001_p0137
2. O-phospho-L-homoserine + H2O => phosphate + L-threonine (EC 4.2.3.1; THRESYN-RXN)
   enzyme: threonine synthase, encoded by p5.00_sc12268_p0001, p5.00_sc00008_p0146

Genes (5): p5.00_sc00014_p0239, p5.00_sc00017_p0029, p5.00_sc00001_p0137, p5.00_sc12268_p0001, p5.00_sc00008_p0146

Identifier: HOMOSER-THRESYN-PWY
Pathway class: L-threonine Biosynthesis
Part of: superpathway of L-threonine biosynthesis; superpathway of L-isoleucine biosynthesis I; superpathway of L-lysine, L-threonine and L-methionine biosynthesis II
Linked pathways: L-threonine -> L-isoleucine biosynthesis I (from threonine); L-homoserine -> L-homoserine biosynthesis
Evidence in the reference record: experimental

Summary (from the reference record of this pathway):
General Background: The amino-acid L-aspartate is central to the synthesis of several other amino-acids (see superpathway of lysine, threonine and methionine biosynthesis II), amongst those is L-threonine. Although the pathway presented here starts from L-homoserine, the branch point in aspartate metabolism leading to threonine is O-phospho-L-homoserine. The conversion of L-homoserine into L-threonine involves two enzymes: homoserine kinase and threonine synthase. Both of these steps are catalyzed in the chloroplast.
